Proline degradation in Tsuneonella mangrovi C9-11

Genome GCF_002269345.1 (Alphaproteobacteria); 2 of 2 orthologous groups present.

- AdhE, Succinate-semialdehyde dehydrogenase (COG1012; EC 1.2.1.16): CJO11_RS01420 (WP_095011110.1, 476 aa), CJO11_RS02380 (WP_095011273.1, 498 aa), CJO11_RS03175 (WP_095011412.1, 474 aa), CJO11_RS06115 (WP_095011918.1, 514 aa), CJO11_RS06955 (WP_095012063.1, 483 aa), CJO11_RS07155 (WP_095012096.1, 476 aa), CJO11_RS12360 (WP_240504495.1, 492 aa)
- PutA, Proline dehydrogenase (COG0506; EC 1.5.5.2): CJO11_RS09630 (WP_095012522.1, 1039 aa)
